Pathway: O-Antigen nucleotide sugar biosynthesis - Methanocaldococcus lauensis SG1
KEGG pathway mesa00541
Organism: Methanocaldococcus lauensis SG1 (Prokaryotes > Archaea > Methanobacteriota > Methanocaldococcus)
Derived from the reference map by orthology, which does not show that the pathway is active here.
Class: Metabolism > Glycan biosynthesis and metabolism

## dTDP-L-Rha biosynthesis, Glc-1P => dTDP-L-Rha (module M00793, complete in this genome)
(1) D-Glucose 1-phosphate => dTDP-glucose. dTTP + D-Glucose 1-phosphate <=> Diphosphate + dTDP-glucose (R02328, EC 2.7.7.24). Catalysed by glucose-1-phosphate thymidylyltransferase: rmlA (MLASG1_1093); UDP-N-acetylglucosamine diphosphorylase / glucose-1-phosphate thymidylyltransferase / UDP-N-acetylgalactosamine diphosphorylase / glucosamine-1-phosphate N-acetyltransferase / galactosamine-1-phosphate N-acetyltransferase: glmU (MLASG1_0313).
(2) dTDP-glucose => dTDP-4-oxo-6-deoxy-D-glucose. dTDP-glucose <=> dTDP-4-oxo-6-deoxy-D-glucose + H2O (R06513, EC 4.2.1.46). Catalysed by dTDP-glucose 4,6-dehydratase: rffG (MLASG1_1092).
(3) dTDP-4-oxo-6-deoxy-D-glucose <=> dTDP-4-dehydro-beta-L-rhamnose (R06514, EC 5.1.3.13). Catalysed by dTDP-4-dehydrorhamnose 3,5-epimerase: rmlC (MLASG1_1094).
(4) dTDP-4-dehydro-beta-L-rhamnose => dTDP-L-rhamnose. dTDP-L-rhamnose + NADP+ <=> dTDP-4-dehydro-beta-L-rhamnose + NADPH + H+ (R02777, EC 1.1.1.133). Catalysed by dTDP-4-dehydrorhamnose reductase: MLASG1_1091.

## UDP-ManNAcA biosynthesis, UDP-GlcNAc => UDP-ManNAcA (module M01014, complete in this genome)
(1) UDP-N-acetyl-alpha-D-glucosamine <=> UDP-N-acetyl-D-mannosamine (R00420, EC 5.1.3.14). Catalysed by UDP-N-acetylglucosamine 2-epimerase (non-hydrolysing): wecB (MLASG1_0687).
(2) UDP-N-acetyl-D-mannosamine => UDP-N-acetyl-D-mannosaminouronate. UDP-N-acetyl-D-mannosamine + 2 NAD+ + H2O <=> UDP-N-acetyl-D-mannosaminouronate + 2 NADH + 2 H+ (R03317, EC 1.1.1.336). Catalysed by UDP-N-acetyl-D-mannosaminuronic acid dehydrogenase: wecC (MLASG1_1311).

## GDP-DDmanHep biosynthesis, sedoheptulose-7P => GDP-DDmanHep (module M01028, partly present)
(1) Sedoheptulose 7-phosphate <=> D-glycero-alpha-D-manno-Heptose 7-phosphate (R09769, EC 5.3.1.28). Catalysed by D-sedoheptulose 7-phosphate isomerase: gmhA (MLASG1_1101).
(2) D-glycero-alpha-D-manno-Heptose 7-phosphate => D-glycero-alpha-D-manno-Heptose 1,7-bisphosphate. Reaction R09770. No gene is listed for this step.
(3) D-glycero-alpha-D-manno-Heptose 1,7-bisphosphate => D-glycero-alpha-D-manno-Heptose 1-phosphate. D-glycero-alpha-D-manno-Heptose 1,7-bisphosphate + H2O <=> D-glycero-alpha-D-manno-Heptose 1-phosphate + Orthophosphate (R09771, EC 3.1.3.83). Catalysed by D-glycero-D-manno-heptose 1,7-bisphosphate phosphatase: gmhB (MLASG1_1095).
(4) D-glycero-alpha-D-manno-Heptose 1-phosphate => GDP-D-glycero-alpha-D-manno-heptose. Reaction R09772. No gene is listed for this step.

## Further reactions
  UDP-glucose => UDP-glucuronate. UDP-glucose + H2O + 2 NAD+ <=> UDP-glucuronate + 2 NADH + 2 H+ (R00286, EC 1.1.1.22). Catalysed by UDPglucose 6-dehydrogenase: MLASG1_1090.
  Sedoheptulose 7-phosphate <=> D-glycero-beta-D-manno-Heptose 7-phosphate (R05645, EC 5.3.1.28). Catalysed by D-sedoheptulose 7-phosphate isomerase: gmhA.
  D-glycero-beta-D-manno-Heptose 1,7-bisphosphate => D-glycero-beta-D-manno-Heptose 1-phosphate. D-glycero-beta-D-manno-Heptose 1,7-bisphosphate + H2O <=> D-glycero-beta-D-manno-Heptose 1-phosphate + Orthophosphate (R05647, EC 3.1.3.82). Catalysed by D-glycero-D-manno-heptose 1,7-bisphosphate phosphatase: gmhB.
  D-Glucose 1-phosphate <=> UDP-glucose. UTP + D-Glucose 1-phosphate <=> Diphosphate + UDP-glucose (R00289, EC 2.7.7.9). Catalysed by UTP--glucose-1-phosphate uridylyltransferase: MLASG1_1102.
  N-Acetyl-alpha-D-glucosamine 1-phosphate => UDP-N-acetyl-alpha-D-glucosamine. UTP + N-Acetyl-alpha-D-glucosamine 1-phosphate <=> Diphosphate + UDP-N-acetyl-alpha-D-glucosamine (R00416, EC 2.7.7.23). Catalysed by UDP-N-acetylglucosamine diphosphorylase / glucose-1-phosphate thymidylyltransferase / UDP-N-acetylgalactosamine diphosphorylase / glucosamine-1-phosphate N-acetyltransferase / galactosamine-1-phosphate N-acetyltransferase: glmU.

## Modules complete in this genome
  dTDP-L-Rha biosynthesis, Glc-1P => dTDP-L-Rha (M00793)
  UDP-ManNAcA biosynthesis, UDP-GlcNAc => UDP-ManNAcA (M01014)
